Fluorobenzoate degradation - Acinetobacter lwoffii
KEGG pathway alw00364
Organism: Acinetobacter lwoffii (Prokaryotes > Bacteria > other Gammaproteobacteria > Acinetobacter)
Genes are placed on KEGG's reference pathway by orthology. The organism may not use every step.
Class: Metabolism > Xenobiotics biodegradation and metabolism

Reactions
2-Fluorobenzoate => 2-Fluorocyclohexadiene-cis,cis-1,2-diol-1-carboxylate. 2-Fluorobenzoate + NADH + H+ + Oxygen <=> 2-Fluorocyclohexadiene-cis,cis-1,2-diol-1-carboxylate + NAD+ (R08100, EC 1.14.12.10). Catalysed by benzoate/toluate 1,2-dioxygenase subunit alpha: benA (FOB21_01925); benzoate/toluate 1,2-dioxygenase subunit beta: benB (FOB21_01930); benzoate/toluate 1,2-dioxygenase reductase component: FOB21_01935.
2-Fluorobenzoate => 6-Fluorocyclohexadiene-cis,cis-1,2-diol-1-carboxylate. 2-Fluorobenzoate + NADH + H+ + Oxygen <=> 6-Fluorocyclohexadiene-cis,cis-1,2-diol-1-carboxylate + NAD+ (R08101, EC 1.14.12.10). Catalysed by benzoate/toluate 1,2-dioxygenase subunit alpha: benA; benzoate/toluate 1,2-dioxygenase subunit beta: benB; benzoate/toluate 1,2-dioxygenase reductase component: FOB21_01935.
3-Fluorocatechol => 2-Fluoro-cis,cis-muconate. 3-Fluorocatechol + Oxygen <=> 2-Fluoro-cis,cis-muconate (R08114, EC 1.13.11.1). Catalysed by catechol 1,2-dioxygenase: catA (FOB21_01920).
4-Fluorocatechol => 3-Fluoro-cis,cis-muconate. 4-Fluorocatechol + Oxygen <=> 3-Fluoro-cis,cis-muconate (R08115, EC 1.13.11.1). Catalysed by catechol 1,2-dioxygenase: catA.
3-Fluoro-cis,cis-muconate <=> 4-Fluoromuconolactone (R08116, EC 5.5.1.1). Catalysed by muconate cycloisomerase: FOB21_01910.
3-Fluorobenzoate => 3-Fluorocyclohexadiene-cis,cis-1,2-diol-1-carboxylate. 3-Fluorobenzoate + NADH + Oxygen + H+ <=> 3-Fluorocyclohexadiene-cis,cis-1,2-diol-1-carboxylate + NAD+ (R08108, EC 1.14.12.10). Catalysed by benzoate/toluate 1,2-dioxygenase subunit alpha: benA; benzoate/toluate 1,2-dioxygenase subunit beta: benB; benzoate/toluate 1,2-dioxygenase reductase component: FOB21_01935.
3-Fluorocyclohexadiene-cis,cis-1,2-diol-1-carboxylate => 3-Fluorocatechol. 3-Fluorocyclohexadiene-cis,cis-1,2-diol-1-carboxylate + NAD+ <=> 3-Fluorocatechol + NADH + CO2 + H+ (R08111, EC 1.3.1.25). Catalysed by dihydroxycyclohexadiene carboxylate dehydrogenase: FOB21_01940.
3-Fluorobenzoate => 5-Fluorocyclohexadiene-cis,cis-1,2-diol-1-carboxylate. 3-Fluorobenzoate + NADH + H+ + Oxygen <=> 5-Fluorocyclohexadiene-cis,cis-1,2-diol-1-carboxylate + NAD+ (R08109, EC 1.14.12.10). Catalysed by benzoate/toluate 1,2-dioxygenase subunit alpha: benA; benzoate/toluate 1,2-dioxygenase subunit beta: benB; benzoate/toluate 1,2-dioxygenase reductase component: FOB21_01935.
5-Fluorocyclohexadiene-cis,cis-1,2-diol-1-carboxylate => 4-Fluorocatechol. 5-Fluorocyclohexadiene-cis,cis-1,2-diol-1-carboxylate + NAD+ <=> 4-Fluorocatechol + NADH + CO2 + H+ (R08112, EC 1.3.1.25). Catalysed by dihydroxycyclohexadiene carboxylate dehydrogenase: FOB21_01940.
4-Fluorobenzoate => 4-Fluorocyclohexadiene-cis,cis-1,2-diol-1-carboxylate. 4-Fluorobenzoate + NADH + H+ + Oxygen <=> 4-Fluorocyclohexadiene-cis,cis-1,2-diol-1-carboxylate + NAD+ (R08110, EC 1.14.12.10). Catalysed by benzoate/toluate 1,2-dioxygenase subunit alpha: benA; benzoate/toluate 1,2-dioxygenase subunit beta: benB; benzoate/toluate 1,2-dioxygenase reductase component: FOB21_01935.
4-Fluorocyclohexadiene-cis,cis-1,2-diol-1-carboxylate => 4-Fluorocatechol. 4-Fluorocyclohexadiene-cis,cis-1,2-diol-1-carboxylate + NAD+ <=> 4-Fluorocatechol + NADH + CO2 + H+ (R08113, EC 1.3.1.25). Catalysed by dihydroxycyclohexadiene carboxylate dehydrogenase: FOB21_01940.
